Organism: Candidatus Formimonas warabiya. Proteins placed by automatic annotation (unreviewed entries).

Member: glucose-1-phosphate adenylyltransferase (EC 2.7.7.27). Genes: glgC (DCMF_28730, A0A3G1L097)
  alpha-D-glucose 1-phosphate + ATP + H(+) = ADP-alpha-D-glucose + diphosphate [RHEA:12120]
Member: starch synthase (EC 2.4.1.21). Genes: glgA (DCMF_28740, A0A3G1L0P7)
  [(1->4)-alpha-D-glucosyl](n) + ADP-alpha-D-glucose = [(1->4)-alpha-D-glucosyl](n+1) + ADP + H(+) [RHEA:18189]
Other members. Genes: glgB (DCMF_28725, A0A3G1L0N5)

Pathway: glycogen biosynthesis (glycan biosynthesis) in Candidatus Formimonas warabiya.
